Pathway: Thiamine metabolism - Slackia heliotrinireducens
KEGG pathway shi00730
Organism: Slackia heliotrinireducens (Prokaryotes > Bacteria > Actinomycetota > Slackia)
The steps and any description are KEGG's general ones. This genome's genes are matched to them by orthology.
Class: Metabolism > Metabolism of cofactors and vitamins

Reactions:
* Adenylyl-[sulfur-carrier protein] => Thiocarboxy-[sulfur-carrier protein]. [Enzyme]-S-sulfanylcysteine + Adenylyl-[sulfur-carrier protein] + Reduced acceptor <=> AMP + Thiocarboxy-[sulfur-carrier protein] + [Enzyme]-cysteine + Acceptor (R07461, EC 2.8.1.4). Catalysed by tRNA uracil 4-sulfurtransferase: Shel_11930.
* L-Tyrosine => Iminoglycine. L-Tyrosine + S-Adenosyl-L-methionine + Reduced acceptor <=> Iminoglycine + 4-Cresol + 5'-Deoxyadenosine + L-Methionine + Acceptor (R10246, EC 4.1.99.19). Catalysed by 2-iminoacetate synthase: Shel_16500.
* Thiamin monophosphate => Thiamine. Thiamin monophosphate + H2O <=> Thiamine + Orthophosphate (R02135, EC 3.1.3.100). Catalysed by ribosome biogenesis GTPase / thiamine phosphate phosphatase: Shel_01420.
* Thiamine => Thiamin diphosphate. ATP + Thiamine <=> AMP + Thiamin diphosphate (R00619, EC 2.7.6.2). Catalysed by thiamine pyrophosphokinase: Shel_08960.
* Thiamin diphosphate => Thiamin monophosphate. Thiamin diphosphate + H2O <=> Thiamin monophosphate + Orthophosphate (R00615, EC 3.6.1.-). Catalysed by ribosome biogenesis GTPase / thiamine phosphate phosphatase: Shel_01420.
* Thiamin diphosphate => Thiamin triphosphate. Thiamin diphosphate + ADP <=> Thiamin triphosphate + AMP (R11319, EC 2.7.4.3). Catalysed by adenylate kinase: Shel_23240.
* D-Glyceraldehyde 3-phosphate + Pyruvate => 1-Deoxy-D-xylulose 5-phosphate. Pyruvate + D-Glyceraldehyde 3-phosphate <=> 1-Deoxy-D-xylulose 5-phosphate + CO2 (R05636, EC 2.2.1.7). Catalysed by 1-deoxy-D-xylulose-5-phosphate synthase: Shel_08020.
* [Enzyme]-cysteine + L-Cysteine => [Enzyme]-S-sulfanylcysteine. [Enzyme]-cysteine + L-Cysteine <=> [Enzyme]-S-sulfanylcysteine + L-Alanine (R07460, EC 2.8.1.7). Catalysed by cysteine desulfurase: Shel_09940.
